stachyose biosynthesis

Organism: Populus trichocarpa
Source: PoplarCyc Gramene table (computationally predicted pathway/genome database)

Reactions in order:
1. UDP-α-D-galactose + myo-inositol => H+ + galactinol + UDP (EC 2.4.1.123; 2.4.1.123-RXN)
   no enzyme is linked to this step in the database
2. galactinol + sucrose => myo-inositol + raffinose (EC 2.4.1.82; 2.4.1.82-RXN)
   no enzyme is linked to this step in the database
3. galactinol + raffinose => myo-inositol + stachyose (EC 2.4.1.67; 2.4.1.67-RXN)
   enzyme: galactinol-raffinose galactosyltransferase, encoded by GDPS-51471, GDPS-48836, GDPS-49049, GDPS-49046, GDPS-47437, GDPS-50342, GDPS-50871, GDPS-53357, GDPS-49558, GDPS-45798, GDPS-50870, GDPS-51443, GDPS-49351, GDPS-53201, GDPS-46400, GDPS-51412, GDPS-49150, GDPS-49282, GDPS-50749, GDPS-46398

Genes (20): GDPS-51471, GDPS-48836, GDPS-49049, GDPS-49046, GDPS-47437, GDPS-50342, GDPS-50871, GDPS-53357, GDPS-49558, GDPS-45798, GDPS-50870, GDPS-51443, GDPS-49351, GDPS-53201, GDPS-46400, GDPS-51412, GDPS-49150, GDPS-49282, GDPS-50749, GDPS-46398

Identifier: PWY-5337
Synonyms: raffinose biosynthesis
Pathway class: Oligosaccharide Biosynthesis
Evidence in the reference record: experimental
References: PMID 10334866, 11115877, 11846875, 15474032

Summary (from the reference record of this pathway):
General Information: Stachyose and raffinose are two members of the so-called 'raffinose series' of sucrosyl oligosaccharides (also known as raffinose family oligosaccharides, RFOs). Sucrosyl oligosaccharides represent a large portion of primary oligosaccharides in plants (defined as oligosaccharides synthesized by the action of a glycosyl transferase that mediates the transfer of a glycopyranosyl residue to either the glucopyranosyl or fructofuranosyl moiety of sucrose. They are differentiated from secondary oligosaccharides which are generated by the hydrolysis of higher oligosaccharides, polysaccharides or heterosides. For review, see ). Members of the raffinose series occur at least in traces in each plant family; it is one of the most widespread sucrosyl oligosaccharide series in flowering plants and might even be ubiquitous (see for review). This series comprises raffinose, stachyose, verbascose,ajugose (see also ajugose biosynthesis I (galactinol-dependent)) as well as several other compounds with a higher degree of polymerization (DP; the highest is a nonasaccharide; none of these higher-DP oligosaccharides in the series have not yet been named). The sugars of this series consist of α1,6-linked chains of D-galactose attached to the 6-glucosyl position of sucrose. They are synthesized in leaves, roots and tubers. Raffinose is usually found in all parts of the plants including seeds, unless another sucrosyl oligosaccharide series prevails. Stachyose is often the main oligosaccharide in storage organs although variations occur between species. Functionally, these soluble carbohydrates are used for carbon transport and storage by the plant, although they have also been reported as possibly acting as protective agents during maturation of drying seeds and during cold stress [PMID 12223781, 11115899]. Sugars of this series have long been considered as undesirable non-digestible factors that promote flatulence. Recently, however, it has been suggested that they might have beneficial effects on the gut microflora. Moreover, they have been suggested for non-food applications (organ preservation) [PMID 11308150]. Enzymes of the pathway: The first step of the biosynthesis starts with the formation of the unusual galactosyl donor galactinol. The enzyme allowing the formation of this compound is galactinol synthase, which catalyzes the transfer of a galactosyl residue from UDP-galactose onto myo-inositol [UDP-galactose:myo-inositol (1-α-D) galactosyltransferase]. Several enzymes with this activity have been characterized and purified. The only known function of galactinol is in the biosynthesis of RFOs; it has therefore been postulated that galactinol synthase might be the committed and regulatory step for the synthesis of these compounds. The following step consists in the transfer of galactosyl units from galactinol to sucrose to form raffinose, the first RFO of the series. The enzyme catalyzing this reaction is known as raffinose synthase (galactinol:sucrose 6-galactosyltransferase). Stachyose is formed by the additional incorporation of a galactosyl unit to raffinose by a stachyose synthase (galactinol:raffinose 6-galactosyltransferase).
